Citric acid cycle in Helicobacter rodentium ATCC 700285
Subsystem of AGORA2 Helicobacter rodentium ATCC 700285, a genome-scale metabolic model of Helicobacter rodentium ATCC 700285, version 2.01. It holds 15 reactions and 12 genes.
Reactions are grouped by the subsystem they have in other AGORA2 strains.

1. aconitase (half-reaction A, Citrate hydro-lyase) (ACONTa), EC 4.2.1.3
   Citrate <=> cis-Aconitate + H2O  (cytoplasm)
   Genes: acnB

2. aconitase (half-reaction B, Isocitrate hydro-lyase) (ACONTb), EC 4.2.1.3
   cis-Aconitate + H2O <=> Isocitrate  (cytoplasm)
   Genes: acnB

3. Oxaloacetate synthase, reversible (OAASr), EC 2.3.3.1, 2.3.3.3, 4.1.3.7
   Citrate + CoA + H+ <=> Acetyl-CoA + H2O + Oxaloacetate  (cytoplasm)
   Genes: BS85_RS0104375

4. Malate Dehydrogenase (MDH), EC 1.1.1.299, 1.1.1.37
   L-malate + NAD+ <=> H+ + NADH + Oxaloacetate  (cytoplasm)
   Genes: BS85_RS0101595

5. 2-oxoglutarate synthase (rev) (OOR2r), EC 1.2.7.3
   CO2 + Reduced ferredoxin + Succinyl-CoA <=> 2-Oxoglutarate + CoA + Oxidized ferredoxin + H+  (cytoplasm)
   Genes: BS85_RS0101585 or BS85_RS0101575 or BS85_RS0101580 or BS85_RS0101590

6. succinate dehyrdogenase (SUCD4), EC 1.3.99.1
   FADH2 + Ubiquinone-8 <=> FAD + Ubiquinol-8  (cytoplasm)
   Genes: BS85_RS0107535 and BS85_RS0107530

7. fumarate reductase (FRD2), EC 1.3.99.1
   Fumarate + Menaquinol 8 => Menaquinone 8 + Succinate  (cytoplasm)
   Genes: BS85_RS0107530 or (BS85_RS0107535 and BS85_RS0107530)

8. Malate dehydrogenase (menaquinone 8 as acceptor) (MDH3), EC 1.1.5.4
   L-malate + Menaquinone 8 => Menaquinol 8 + Oxaloacetate  (cytoplasm)
   Genes: BS85_RS0102090

9. succinate dehydrogenase (SUCD1), EC 1.3.5.2
   FAD + Succinate <=> FADH2 + Fumarate  (cytoplasm)
   Genes: BS85_RS0107535 and BS85_RS0107530 and unknown gene

10. fumarate reductase (FRD3), EC 1.3.99.1
   2-Demethylmenaquinol 8 + Fumarate => 2-Demethylmenaquinone 8 + Succinate  (cytoplasm)
   Genes: BS85_RS0107530 or (BS85_RS0107530 and BS85_RS0107535)

11. succinate dehydrogenase (irreversible) (SUCDi), EC 1.3.5.2
   Ubiquinone-8 + Succinate => Fumarate + Ubiquinol-8  (cytoplasm)
   Genes: BS85_RS0107530 or (BS85_RS0107535 and BS85_RS0107530)

12. fumarate reductase (FRD7), EC 1.3.99.1
   Fumarate + Ubiquinol-8 => Ubiquinone-8 + Succinate  (cytoplasm)

13. Fumarase (FUM), EC 4.2.1.2
   Fumarate + H2O <=> L-malate  (cytoplasm)
   Genes: BS85_RS0102660 or BS85_RS0102655

14. (S)-Malate:FAD oxidoreductase, irreversible (MALFADOi)
   FAD + L-malate => FADH2 + Oxaloacetate  (cytoplasm)
   Genes: BS85_RS0102090

15. Malate dehydrogenase (ubiquinone 8 as acceptor) (MDH2), EC 1.1.5.4
   L-malate + Ubiquinone-8 => Oxaloacetate + Ubiquinol-8  (cytoplasm)
   Genes: BS85_RS0102090